Pathway: Sphingolipid metabolism - Metapseudomonas furukawaii
KEGG pathway pfuw00600
Organism: Metapseudomonas furukawaii (Prokaryotes > Bacteria > other Gammaproteobacteria > Metapseudomonas)
Projected from a reference pathway through KEGG orthologs, so not all of it need apply to this organism.
Class: Metabolism > Lipid metabolism

Reactions:
- Sulfatide => Galactosylceramide. Sulfatide + H2O <=> Galactosylceramide + Sulfate (R04856, EC 3.1.6.1). Catalysed by arylsulfatase: KF707C_24490.
